Path2Models BMID000000140944: Carbon fixation pathways in prokaryotes
Organism: Giardia intestinalis (strain ATCC 50803 / WB clone C6)
3 reactions and 3 genes.
The model assigns no subsystems; reactions are grouped by the KEGG pathway of their KEGG reaction, so a group may be only a fragment of its pathway. Arrows are two-way because the pipeline did not curate directions.

1. (S)-malate:NAD+ oxidoreductase (MNXR3464_i), EC 1.1.1.299, 1.1.1.37, 1.1.1.38
   H(+) + NADH(2-) + oxaloacetate ⇌ NAD(+) + (S)-malate  (intracellular)
   Genes: GL50803_3331
   KEGG R00342

2. Acetyl-CoA:acetyl-CoA C-acetyltransferase (MNXR341_i), EC 2.3.1.16, 2.3.1.9
   CoA + acetoacetyl-CoA(4-) ⇌ 2 acetyl-CoA(4-)  (intracellular)
   Genes: GL50803_3287
   KEGG R00238

3. phosphate:oxaloacetate carboxy-lyase (adding phosphate;phosphoenolpyruvate-forming) (MNXR4381_i), EC 4.1.1.31
   H(+) + oxaloacetate + phosphate ⇌ CO(2) + H2O + phosphoenolpyruvate  (intracellular)
   Genes: GL50803_10623
   KEGG R00345